A KEGG organism pathway
Organism: Methyloprofundus sp. INp10_methR40d (Prokaryotes > Bacteria > other Gammaproteobacteria > Methyloprofundus)
Genes are placed on KEGG's reference pathway by orthology. The organism may not use every step.

## Genes
methR_P0029: endonuclease III [K10773; EC 3.2.2.-, 4.2.99.18]
methR_P1501: uracil-DNA glycosylase [K03648; EC 3.2.2.27]
methR_P3771: A/G-specific adenine glycosylase [K03575; EC 3.2.2.31]
methR_P0927: formamidopyrimidine-DNA glycosylase [K10563; EC 3.2.2.23, 4.2.99.18]
methR_P1673: DNA-3-methyladenine glycosylase I [K01246; EC 3.2.2.20]
methR_P1676: uracil-DNA glycosylase [K21929; EC 3.2.2.27]
methR_P0096: exodeoxyribonuclease III [K01142; EC 3.1.11.2]
methR_P0121: DNA polymerase I [K02335; EC 2.7.7.7]
methR_P2073: single-stranded-DNA-specific exonuclease [K07462; EC 3.1.-.-]
methR_P2445: DNA ligase (NAD+) [K01972; EC 6.5.1.2]

This pathway is Base excision repair - Methyloprofundus sp. INp10_methR40d.
KEGG pathway mein03410
Class: Genetic Information Processing > Replication and repair
